Pathway: RNA polymerase - Solitalea lacus
KEGG pathway slas03020
Organism: Solitalea lacus (Prokaryotes > Bacteria > Bacteroidota > Solitalea)
Projected from a reference pathway through KEGG orthologs, so not all of it need apply to this organism.
Class: Genetic Information Processing > Transcription

[Genes]
- rpoB (L2B55_06150): DNA-directed RNA polymerase subunit beta [K03043; EC 2.7.7.6]
- rpoC (L2B55_06155): DNA-directed RNA polymerase subunit beta' [K03046; EC 2.7.7.6]
- L2B55_16360: DNA-directed RNA polymerase subunit alpha [K03040; EC 2.7.7.6]
